Organism: Globisporangium ultimum DAOM BR144. Proteins placed by automatic annotation (unreviewed entries).

Member: triose-phosphate isomerase (EC 5.3.1.1). Genes: PYU1_G000855 (K3W7B4), PYU1_G000914 (K3W7H3)
  D-glyceraldehyde 3-phosphate = dihydroxyacetone phosphate [RHEA:18585]
Member: phosphoenolpyruvate carboxykinase (ATP) (EC 4.1.1.49). Genes: PYU1_G003377 (K3WEJ6), PYU1_G014695 (K3XBX7)
  oxaloacetate + ATP = phosphoenolpyruvate + ADP + CO2 [RHEA:18617]
Member: pyruvate carboxylase (EC 6.4.1.1). Genes: PYU1_G013050 (K3X778)
  hydrogencarbonate + pyruvate + ATP = oxaloacetate + ADP + phosphate + H(+) [RHEA:20844]

Pathway: gluconeogenesis (carbohydrate biosynthesis) in Globisporangium ultimum DAOM BR144.
